UDP-alpha-D-xylose biosynthesis in Imtechella halotolerans K1

Class: Nucleotide-sugar biosynthesis. Proteins placed by automatic annotation (unreviewed entries).

Other members. Genes: W5A_00695 (I0WJD0)
